MapMan bin: Coenzyme metabolism > chlorophyll metabolism > chlorophyll biosynthesis > magnesium-chelatase complex > component CHLD
Species: Acer truncatum
Database: MapMan bin assignment (PLAZA 5.0)
Identifier: 7.13.1.1.1
Parent bin: Coenzyme metabolism > chlorophyll metabolism > chlorophyll biosynthesis > magnesium-chelatase complex

Genes assigned to this bin (1):
- Atru.chr3.2626
